16bestgem Fucus serratus MALE: Reactions with no subsystem (part 13 of 14)
Organism: Fucus serratus
1062 reactions and 4190 genes.

reaction | equation | compartment | EC | gene rule | PMID
S-ALKYLCYSTEINE-LYASE-RXN: S-alkyl-L-cysteinase | an S-alkyl-L-cysteine + H2O -> an alkyl-thiol + pyruvate + ammonium | cytosol | - | (F_serratus_M_contig2097_6438_1) or (F_serratus_M_contig6904_18003_1 and F_serratus_M_contig2835_9134_1) or (F_serratus_M_contig163_4181_1) or (F_serratus_M_contig21_6465_1) or (F_serratus_M_contig738_18639_1) | -
SEPIAPTERIN-REDUCTASE-RXN: 7,8-Dihydrobiopterin:NADP+ oxidoreductase | sepiapterin + NADPH + H+ -> L-erythro-7,8-dihydrobiopterin + NADP+ | cytosol | - | F_serratus_M_contig1014_243_1 and F_serratus_M_contig5119_15032_1 and F_serratus_M_contig1014_245_1 | -
SUGAR-PHOSPHATASE-RXN: sugar-phosphatase | a sugar phosphate + H2O -> a sugar + phosphate | cytosol | - | (F_serratus_M_contig187_5331_1) or (F_serratus_M_contig3003_9755_1) or (F_serratus_M_contig1344_2560_1) or (F_serratus_M_contig10_86_1) or (F_serratus_M_contig1239_1804_1) or (F_serratus_M_contig408_12614_1) or (F_serratus_M_contig753_18797_1) or (F_serratus_M_contig3500_11243_1 and F_serratus_M_contig4275_13111_1 and F_serratus_M_contig3500_11242_1 and F_serratus_M_contig1239_1804_1) or (F_serratus_M_contig1344_2560_1 and F_serratus_M_contig753_18797_1) or (F_serratus_M_contig1410_2967_1) or (F_serratus_M_contig431_13232_1) | -
TAU-PROTEIN-KINASE-RXN: tau-protein kinase | ATP + a tau protein <-> ADP + an O-phospho-tau protein | cytosol | - | (F_serratus_M_contig97_21006_1) or (F_serratus_M_contig1380_2761_1) or (F_serratus_M_contig1708_4555_1) or (F_serratus_M_contig513_15064_1) or (F_serratus_M_contig587_16372_1) or (F_serratus_M_contig194_5627_1) | -
THIOL-OXIDASE-RXN: thiol oxidase | dioxygen + 2 R'C(R)SH -> R'C(R)S-S(R)CR' + hydrogen peroxide | cytosol | - | (F_serratus_M_contig332_10663_1) or (F_serratus_M_contig4313_13253_1) or (F_serratus_M_contig91_20513_1) or (F_serratus_M_contig200_6011_1 and F_serratus_M_contig200_6021_1) or (F_serratus_M_contig25_7983_1) or (F_serratus_M_contig200_6012_1 and F_serratus_M_contig200_6015_1) or (F_serratus_M_contig200_6021_1) or (F_serratus_M_contig200_6011_1) or (F_serratus_M_contig200_6014_1) | -
THIOPURINE-S-METHYLTRANSFERASE-RXN: 6-thiopurine transmethylase | S-adenosyl-L-methionine + a thiopurine -> S-adenosyl-L-homocysteine + a thiopurine S-methylether + H+ | cytosol | - | F_serratus_M_contig469_14096_1 | -
TRANS-RXN-178: Copper export via ATPase | Cu2+ [cytosol] + ATP [cytosol] + H2O [cytosol] -> Cu2+ [extracellular] + ADP [cytosol] + phosphate [cytosol] + H+ [cytosol] | several | - | (F_serratus_M_contig129_2140_1 and F_serratus_M_contig129_2141_1) or (F_serratus_M_contig233_7326_1) | -
TRANS-RXN-194: P-type calcium transporter | Ca2+ [cytosol] + ATP [cytosol] + H2O [cytosol] -> Ca2+ [extracellular] + ADP [cytosol] + phosphate [cytosol] + H+ [cytosol] | several | - | (F_serratus_M_contig237_7512_1) or (F_serratus_M_contig1344_2552_1 and F_serratus_M_contig5478_15677_1 and F_serratus_M_contig5283_15333_1 and F_serratus_M_contig3594_11482_1) or (F_serratus_M_contig1313_2346_1 and F_serratus_M_contig7990_19279_1) or (F_serratus_M_contig281_9055_1) or (F_serratus_M_contig12_1537_1) or (F_serratus_M_contig15_3452_1) or (F_serratus_M_contig12_1538_1 and F_serratus_M_contig12_1540_1) or (F_serratus_M_contig1259_1927_1) or (F_serratus_M_contig1414_2990_1) or (F_serratus_M_contig1319_2364_1) or (F_serratus_M_contig12_1540_1) or (F_serratus_M_contig12_1538_1) or (F_serratus_M_contig129_2140_1 and F_serratus_M_contig129_2141_1) or (F_serratus_M_contig12_1539_1) or (F_serratus_M_contig233_7326_1) or (F_serratus_M_contig2612_8408_1) or (F_serratus_M_contig1115_1071_1) | -
TRANS-RXN-2: P-type potassium transmembrane transporter | ATP [cytosol] + H2O [cytosol] + K+ [extracellular] -> ADP [cytosol] + phosphate [cytosol] + H+ [cytosol] + K+ [cytosol] | several | - | (F_serratus_M_contig2653_8482_1) or (F_serratus_M_contig1517_3550_1) | -
TRANS-RXN-250: Magnesium (Mg+2) ABC transporter (ubtake, periplasm) | ATP [cytosol] + Mg2+ [extracellular] + H2O [cytosol] -> ADP [cytosol] + Mg2+ [cytosol] + phosphate [cytosol] + H+ [cytosol] | several | - | F_serratus_M_contig685_17918_1 | -
TRANS-RXN-366 | H2O [cytosol] + ATP [cytosol] + cefoperazone [cytosol] -> ADP [cytosol] + cefoperazone [extracellular] + phosphate [cytosol] + H+ [cytosol] | several | - | (F_serratus_M_contig625_17095_1 and F_serratus_M_contig684_17893_1 and F_serratus_M_contig2570_8265_1 and F_serratus_M_contig684_17894_1 and F_serratus_M_contig474_14229_1 and F_serratus_M_contig474_14228_1) or (F_serratus_M_contig1350_2620_1 and F_serratus_M_contig1649_4276_1) or (F_serratus_M_contig1198_1518_1 and F_serratus_M_contig627_17109_1 and F_serratus_M_contig1198_1516_1 and F_serratus_M_contig627_17108_1 and F_serratus_M_contig1198_1515_1) or (F_serratus_M_contig114_1214_1) or (F_serratus_M_contig3383_10849_1) or (F_serratus_M_contig627_17108_1 and F_serratus_M_contig627_17109_1 and F_serratus_M_contig1198_1516_1 and F_serratus_M_contig1198_1515_1) or (F_serratus_M_contig474_14229_1 and F_serratus_M_contig2570_8265_1 and F_serratus_M_contig474_14228_1) | -
TRANS-RXN-370: pyrophosphate hydrolysis-driven proton transmembrane transporter | diphosphate [cytosol] + H2O [cytosol] -> H+ [extracellular] + 2 phosphate [cytosol] | several | - | F_serratus_M_contig2023_6126_1 and F_serratus_M_contig1867_5316_1 | -
TRANS-RXN0-268: ABC-type oligopeptide transporter | ATP [cytosol] + L-alanyl-γ-D-glutamyl-meso-diaminopimelate [extracellular] + H2O [cytosol] -> L-alanyl-γ-D-glutamyl-meso-diaminopimelate [cytosol] + ADP [cytosol] + phosphate [cytosol] + H+ [cytosol] | several | - | F_serratus_M_contig476_14285_1 | -
TRNA-CYTIDYLYLTRANSFERASE-RXN: -C-C-A pyrophosphorylase | a tRNA precursor + 2 CTP + ATP -> a tRNA containing a 3' CCA end + 3 diphosphate | cytosol | - | (F_serratus_M_contig180_4960_1) or (F_serratus_M_contig896_20327_1) or (F_serratus_M_contig126_1943_1 and F_serratus_M_contig149_3359_1) | -
TRNA-GUANINE-N7--METHYLTRANSFERASE-RXN: 7-methylguanine transfer ribonucleate methylase | S-adenosyl-L-methionine + a guanine46 in tRNA -> an N7-methylguanine46 in tRNA + S-adenosyl-L-homocysteine | cytosol | - | (F_serratus_M_contig1358_2644_1) or (F_serratus_M_contig251_8016_1) or (F_serratus_M_contig782_19072_1) or (F_serratus_M_contig2378_7544_1) | -
TRNA-PSEUDOURIDINE-SYNTHASE-I-RXN: PSUI | a uridine38-40 in tRNA -> a pseudouridine38-40 in tRNA | cytosol | - | (F_serratus_M_contig152_3565_1 and F_serratus_M_contig6901_18000_1) or (F_serratus_M_contig31_10025_1) or (F_serratus_M_contig1279_2052_1) or (F_serratus_M_contig153_3660_1) or (F_serratus_M_contig707_18272_1) or (F_serratus_M_contig809_19484_1) or (F_serratus_M_contig389_12178_1) or (F_serratus_M_contig606_16747_1) or (F_serratus_M_contig23_7226_1 and F_serratus_M_contig2344_7400_1) | -
TRNA-URACIL-5--METHYLTRANSFERASE-RXN: 5-methyluridine54 tRNA methyltransferase | S-adenosyl-L-methionine + a uracil54 in tRNA -> a 5-methyluracil54 in tRNA + S-adenosyl-L-homocysteine + H+ | cytosol | - | (F_serratus_M_contig1494_3406_1 and F_serratus_M_contig175_4733_1) or (F_serratus_M_contig326_10467_1) or (F_serratus_M_contig185_5218_1) or (F_serratus_M_contig175_4732_1 and F_serratus_M_contig1494_3406_1 and F_serratus_M_contig175_4733_1) or (F_serratus_M_contig175_4732_1) or (F_serratus_M_contig1494_3406_1) or (F_serratus_M_contig175_4733_1) | -
1.5.5.1-RXN-YEAST | a reduced electron-transfer flavoprotein + ubiquinone-6 -> an oxidized electron-transfer flavoprotein + ubiquinol-6 + H+ | cytosol | - | (F_serratus_M_contig645_17385_1) or (F_serratus_M_contig476_14289_1) or (F_serratus_M_contig206_6297_1 and F_serratus_M_contig287_9205_1) or (F_serratus_M_contig90_20387_1) | -
GLUTARYL-COA-DEHYDROGENASE-RXN: glutaryl coenzyme A dehydrogenase | glutaryl-CoA + an oxidized electron-transfer flavoprotein + 2 H+ -> crotonyl-CoA + CO2 + a reduced electron-transfer flavoprotein | cytosol | - | F_serratus_M_contig60_16640_1 | -
RXN66-550: ETF-QO | a ubiquinone + a reduced electron-transfer flavoprotein -> a ubiquinol + an oxidized electron-transfer flavoprotein + H+ | cytosol | - | (F_serratus_M_contig476_14289_1) or (F_serratus_M_contig206_6297_1 and F_serratus_M_contig287_9205_1) or (F_serratus_M_contig645_17385_1) or (F_serratus_M_contig90_20387_1) | -
RXN1G01-39 | 8-phenyloctanoyl-CoA + an oxidized electron-transfer flavoprotein + H+ -> (2E)-phenyloct-2-enoyl-CoA + a reduced electron-transfer flavoprotein | cytosol | - | F_serratus_M_contig85_19898_1 | -
2.7.10.1-RXN: protein serine/threonine/tyrosine kinase | ATP + a [protein]-L-tyrosine -> ADP + a [protein]-L-tyrosine phosphate + H+ | cytosol | - | (F_serratus_M_contig902_20425_1) or (F_serratus_M_contig277_8889_1) or (F_serratus_M_contig960_20933_1) or (F_serratus_M_contig662_17621_1 and F_serratus_M_contig1754_4778_1) or (F_serratus_M_contig1810_5025_1) or (F_serratus_M_contig927_20667_1 and F_serratus_M_contig927_20666_1) or (F_serratus_M_contig247_7855_1) or (F_serratus_M_contig1478_3299_1 and F_serratus_M_contig5554_15813_1) or (F_serratus_M_contig5_14745_1) or (F_serratus_M_contig36_11499_1) or (F_serratus_M_contig1706_4544_1) or (F_serratus_M_contig436_13346_1) or (F_serratus_M_contig547_15663_1) or (F_serratus_M_contig192_5535_1) or (F_serratus_M_contig469_14089_1 and F_serratus_M_contig24_7635_1) or (F_serratus_M_contig589_16413_1) or (F_serratus_M_contig587_16370_1) or (F_serratus_M_contig41_12681_1) or (F_serratus_M_contig927_20668_1) or (F_serratus_M_contig121_1644_1) or (F_serratus_M_contig132_2393_1) or (F_serratus_M_contig46_13922_1) or (F_serratus_M_contig41_12680_1) or (F_serratus_M_contig6742_17766_1) or (F_serratus_M_contig1122_1126_1) or (F_serratus_M_contig450_13698_1) or (F_serratus_M_contig782_19073_1) or (F_serratus_M_contig846_19832_1) or (F_serratus_M_contig111_1038_1) or (F_serratus_M_contig236_7459_1) or (F_serratus_M_contig1706_4545_1) or (F_serratus_M_contig91_20494_1) or (F_serratus_M_contig1645_4255_1) or (F_serratus_M_contig1810_5025_1 and F_serratus_M_contig579_16224_1) or (F_serratus_M_contig272_8753_1) or (F_serratus_M_contig1063_628_1) or (F_serratus_M_contig595_16496_1) or (F_serratus_M_contig587_16370_1 and F_serratus_M_contig272_8753_1) or (F_serratus_M_contig1478_3299_1 and F_serratus_M_contig5554_15813_1 and F_serratus_M_contig5750_16150_1 and F_serratus_M_contig132_2393_1) or (F_serratus_M_contig169_4461_1) or (F_serratus_M_contig5609_15919_1 and F_serratus_M_contig4674_14055_1 and F_serratus_M_contig671_17742_1) or (F_serratus_M_contig773_18992_1) or (F_serratus_M_contig268_8594_1) or (F_serratus_M_contig130_2250_1) or (F_serratus_M_contig752_18787_1) or (F_serratus_M_contig230_7253_1) or (F_serratus_M_contig1169_1380_1 and F_serratus_M_contig1169_1381_1) or (F_serratus_M_contig2064_6311_1) or (F_serratus_M_contig455_13801_1) or (F_serratus_M_contig173_4641_1) or (F_serratus_M_contig991_21216_1) or (F_serratus_M_contig866_20025_1) or (F_serratus_M_contig1844_5198_1) or (F_serratus_M_contig303_9844_1) or (F_serratus_M_contig758_18833_1) or (F_serratus_M_contig299_9651_1) or (F_serratus_M_contig527_15313_1) or (F_serratus_M_contig1832_5149_1 and F_serratus_M_contig1775_4828_1 and F_serratus_M_contig1832_5150_1) or (F_serratus_M_contig1600_3998_1) or (F_serratus_M_contig2786_8934_1) or (F_serratus_M_contig887_20247_1) or (F_serratus_M_contig1536_3677_1 and F_serratus_M_contig1270_2017_1 and F_serratus_M_contig1270_2016_1) or (F_serratus_M_contig1860_5300_1) or (F_serratus_M_contig1478_3299_1 and F_serratus_M_contig5554_15813_1 and F_serratus_M_contig5750_16150_1) or (F_serratus_M_contig48_14376_1) or (F_serratus_M_contig1397_2850_1 and F_serratus_M_contig277_8889_1) or (F_serratus_M_contig708_18279_1 and F_serratus_M_contig3902_12217_1 and F_serratus_M_contig4373_13387_1) or (F_serratus_M_contig927_20666_1) or (F_serratus_M_contig6032_16714_1) or (F_serratus_M_contig1128_1154_1) or (F_serratus_M_contig435_13330_1) or (F_serratus_M_contig4993_14738_1) or (F_serratus_M_contig1128_1153_1) | -
PROTEIN-TYROSINE-PHOSPHATASE-RXN: protein tyrosine phosphatase | a [protein]-L-tyrosine phosphate + H2O -> phosphate + a [protein]-L-tyrosine | cytosol | - | (F_serratus_M_contig7_18168_1) or (F_serratus_M_contig2338_7376_1) or (F_serratus_M_contig1550_3716_1) or (F_serratus_M_contig4307_13228_1) or (F_serratus_M_contig48_14362_1) or (F_serratus_M_contig5155_15106_1) or (F_serratus_M_contig292_9446_1) or (F_serratus_M_contig23_7189_1) or (F_serratus_M_contig137_2724_1) or (F_serratus_M_contig198_5814_1) or (F_serratus_M_contig2519_8053_1) or (F_serratus_M_contig284_9139_1) or (F_serratus_M_contig9_20355_1) or (F_serratus_M_contig69_17991_1) or (F_serratus_M_contig161_4054_1 and F_serratus_M_contig1625_4142_1) or (F_serratus_M_contig150_3482_1) or (F_serratus_M_contig27_8670_1) or (F_serratus_M_contig1706_4545_1 and F_serratus_M_contig1706_4544_1) or (F_serratus_M_contig1022_305_1) or (F_serratus_M_contig6601_17591_1 and F_serratus_M_contig848_19876_1 and F_serratus_M_contig5988_16566_1 and F_serratus_M_contig5270_15323_1 and F_serratus_M_contig3942_12271_1 and F_serratus_M_contig848_19874_1 and F_serratus_M_contig558_15861_1) or (F_serratus_M_contig174_4687_1) or (F_serratus_M_contig367_11666_1 and F_serratus_M_contig187_5345_1) or (F_serratus_M_contig209_6407_1) or (F_serratus_M_contig569_16046_1) or (F_serratus_M_contig423_13028_1 and F_serratus_M_contig1426_3048_1) or (F_serratus_M_contig238_7553_1) or (F_serratus_M_contig3075_9936_1) or (F_serratus_M_contig290_9379_1) or (F_serratus_M_contig20_6000_1) or (F_serratus_M_contig5270_15324_1) or (F_serratus_M_contig6_16607_1) or (F_serratus_M_contig69_17990_1) or (F_serratus_M_contig208_6379_1) or (F_serratus_M_contig303_9846_1) or (F_serratus_M_contig163_4166_1) or (F_serratus_M_contig813_19532_1) or (F_serratus_M_contig1192_1482_1) or (F_serratus_M_contig983_21130_1) or (F_serratus_M_contig344_11026_1) or (F_serratus_M_contig149_3364_1 and F_serratus_M_contig149_3362_1 and F_serratus_M_contig149_3363_1) or (F_serratus_M_contig1706_4544_1) or (F_serratus_M_contig160_3991_1) or (F_serratus_M_contig1002_132_1 and F_serratus_M_contig328_10538_1) or (F_serratus_M_contig48_14362_1 and F_serratus_M_contig284_9139_1) or (F_serratus_M_contig1614_4075_1) or (F_serratus_M_contig163_4166_1 and F_serratus_M_contig208_6379_1) or (F_serratus_M_contig111_1038_1) or (F_serratus_M_contig448_13612_1 and F_serratus_M_contig855_19951_1) or (F_serratus_M_contig187_5345_1) or (F_serratus_M_contig328_10538_1) or (F_serratus_M_contig367_11666_1) or (F_serratus_M_contig2002_6030_1 and F_serratus_M_contig2002_6032_1 and F_serratus_M_contig1282_2095_1) or (F_serratus_M_contig2026_6139_1) or (F_serratus_M_contig1002_132_1) or (F_serratus_M_contig2002_6030_1 and F_serratus_M_contig1979_5804_1 and F_serratus_M_contig3739_11834_1 and F_serratus_M_contig1282_2096_1 and F_serratus_M_contig2026_6139_1 and F_serratus_M_contig3389_10855_1 and F_serratus_M_contig2392_7595_1 and F_serratus_M_contig2002_6032_1 and F_serratus_M_contig1282_2095_1) or (F_serratus_M_contig4408_13445_1) or (F_serratus_M_contig1845_5205_1) or (F_serratus_M_contig1282_2094_1) or (F_serratus_M_contig1181_1449_1) | -
RXN-16454 | a [protein]-L-tyrosine + 2 dioxygen -> topaquinone + hydrogen peroxide + H+ | cytosol | - | - | -
2.7.11.2-RXN: ATP:[pyruvate dehydrogenase (acetyl-transferring)] phosphotransferase | ATP + a [pyruvate dehydrogenase E1 α subunit]-L-serine -> ADP + a [pyruvate dehydrogenase E1 α subunit]-L-serine phosphate + H+ | cytosol | - | (F_serratus_M_contig5_14745_1) or (F_serratus_M_contig433_13289_1) or (F_serratus_M_contig157_3801_1) or (F_serratus_M_contig111_1032_1) | -
3.1.3.43-RXN: [pyruvate dehydrogenase (acetyl-transferring)]-phosphatase | a [pyruvate dehydrogenase E1 α subunit]-L-serine phosphate + H2O -> a [pyruvate dehydrogenase E1 α subunit]-L-serine + phosphate | cytosol | - | (F_serratus_M_contig23_7187_1) or (F_serratus_M_contig68_17822_1) | -
2.8.1.6-RXN: bioB | 2 S-adenosyl-L-methionine + a sulfurated + dethiobiotin + 2 a reduced [2Fe-2S] ferredoxin -> an unsulfurated + biotin + 2 5'-deoxyadenosine + 2 an oxidized [2Fe-2S] ferredoxin + 2 L-methionine | cytosol | - | (F_serratus_M_contig947_20812_1 and F_serratus_M_contig137_2727_1) or (F_serratus_M_contig634_17232_1) | -
FERREDOXIN--NAD+-REDUCTASE-RXN: NAD+-ferredoxin reductase | 2 an oxidized [2Fe-2S] ferredoxin + NADH -> 2 a reduced [2Fe-2S] ferredoxin + NAD+ + H+ | cytosol | - | (F_serratus_M_contig927_20650_1 and F_serratus_M_contig5047_14917_1) or (F_serratus_M_contig754_18805_1) | -
RXN-11586: 23S rRNA (adenine2503-C2)-methyltransferase | 2 S-adenosyl-L-methionine + adenine2503 in 23S rRNA + 2 a reduced [2Fe-2S] ferredoxin -> 5'-deoxyadenosine + S-adenosyl-L-homocysteine + L-methionine + a 2-methyladenine2503 in 23S rRNA + 2 an oxidized [2Fe-2S] ferredoxin | cytosol | - | (F_serratus_M_contig1075_732_1) or (F_serratus_M_contig552_15776_1) or (F_serratus_M_contig5300_15374_1 and F_serratus_M_contig1014_227_1) or (F_serratus_M_contig445_13550_1) or (F_serratus_M_contig552_15776_1 and F_serratus_M_contig1075_732_1) | -
3.1.1.64-RXN: all-trans-retinyl-palmitate hydrolase | all-trans-retinyl palmitate + H2O -> H+ + all-trans-retinol + palmitate | cytosol | - | (F_serratus_M_contig49_14562_1) or (F_serratus_M_contig349_11158_1) | -
RXN-12547: Palmitoyl-CoA:retinol O-acyltransferase | palmitoyl-CoA + all-trans-retinol -> all-trans-retinyl palmitate + CoA | cytosol | - | (F_serratus_M_contig2066_6321_1) or (F_serratus_M_contig1025_320_1 and F_serratus_M_contig4480_13618_1 and F_serratus_M_contig1025_321_1) or (F_serratus_M_contig475_14268_1 and F_serratus_M_contig3289_10565_1 and F_serratus_M_contig3289_10564_1 and F_serratus_M_contig475_14267_1 and F_serratus_M_contig1364_2673_1) or (F_serratus_M_contig4480_13618_1 and F_serratus_M_contig1025_320_1) or (F_serratus_M_contig1364_2675_1) or (F_serratus_M_contig1563_3775_1) or (F_serratus_M_contig3846_12066_1 and F_serratus_M_contig245_7792_1) | -
RETINYL-PALMITATE-ESTERASE-RXN: retinyl-palmitate esterase | all-trans-retinyl palmitate + H2O -> a retinol + palmitate + H+ | cytosol | - | (F_serratus_M_contig49_14562_1) or (F_serratus_M_contig349_11158_1) | -
3.1.11.2-RXN | a [DNA]-3'-hydroxyl + H2O -> a [DNA]-3'-hydroxyl + a 2'-deoxyribonucleoside 5'-monophosphate | cytosol | - | (F_serratus_M_contig2681_8617_1 and F_serratus_M_contig2131_6617_1) or (F_serratus_M_contig1465_3265_1) or (F_serratus_M_contig2363_7482_1) or (F_serratus_M_contig429_13155_1) or (F_serratus_M_contig1219_1705_1) or (F_serratus_M_contig1666_4345_1) or (F_serratus_M_contig90_20386_1 and F_serratus_M_contig90_20385_1) or (F_serratus_M_contig2681_8617_1) or (F_serratus_M_contig429_13154_1) or (F_serratus_M_contig1219_1705_1 and F_serratus_M_contig429_13155_1 and F_serratus_M_contig429_13154_1) | -
3.1.3.16-RXN: 3-hydroxy 3-methylglutaryl coenzymeA reductase phosphatase | a [protein] (L-serine/L-threonine) phosphate + H2O -> a [protein]-(L-serine/L-threonine) + phosphate | cytosol | - | (F_serratus_M_contig53_15356_1) or (F_serratus_M_contig560_15905_1 and F_serratus_M_contig824_19635_1 and F_serratus_M_contig560_15906_1 and F_serratus_M_contig5120_15046_1 and F_serratus_M_contig5298_15352_1 and F_serratus_M_contig824_19636_1) or (F_serratus_M_contig2519_8053_1) or (F_serratus_M_contig46_13921_1) or (F_serratus_M_contig63_17144_1 and F_serratus_M_contig501_14869_1) or (F_serratus_M_contig4307_13228_1) or (F_serratus_M_contig5155_15106_1) or (F_serratus_M_contig931_20704_1 and F_serratus_M_contig931_20703_1) or (F_serratus_M_contig338_10839_1) or (F_serratus_M_contig802_19425_1) or (F_serratus_M_contig1358_2647_1) or (F_serratus_M_contig161_4054_1 and F_serratus_M_contig1625_4142_1) or (F_serratus_M_contig226_7069_1) or (F_serratus_M_contig853_19918_1) or (F_serratus_M_contig309_9995_1) or (F_serratus_M_contig1301_2277_1) or (F_serratus_M_contig1127_1150_1) or (F_serratus_M_contig1126_1143_1) or (F_serratus_M_contig1002_132_1 and F_serratus_M_contig328_10538_1) or (F_serratus_M_contig3_9718_1) or (F_serratus_M_contig2338_7376_1) or (F_serratus_M_contig2350_7437_1) or (F_serratus_M_contig153_3640_1) or (F_serratus_M_contig84_19788_1) or (F_serratus_M_contig176_4797_1) or (F_serratus_M_contig220_6846_1) or (F_serratus_M_contig773_18987_1) or (F_serratus_M_contig290_9379_1) or (F_serratus_M_contig479_14335_1) or (F_serratus_M_contig855_19948_1) or (F_serratus_M_contig84_19782_1) or (F_serratus_M_contig198_5814_1) or (F_serratus_M_contig412_12764_1) or (F_serratus_M_contig1481_3329_1 and F_serratus_M_contig739_18642_1) or (F_serratus_M_contig1489_3349_1) or (F_serratus_M_contig1410_2970_1) or (F_serratus_M_contig389_12179_1) or (F_serratus_M_contig6_16607_1) or (F_serratus_M_contig2595_8331_1 and F_serratus_M_contig918_20571_1) or (F_serratus_M_contig786_19127_1) or (F_serratus_M_contig1550_3716_1) or (F_serratus_M_contig388_12158_1) or (F_serratus_M_contig715_18362_1) or (F_serratus_M_contig88_20179_1) or (F_serratus_M_contig1824_5092_1) or (F_serratus_M_contig895_20317_1) or (F_serratus_M_contig5270_15324_1) or (F_serratus_M_contig163_4166_1) or (F_serratus_M_contig173_4641_1) or (F_serratus_M_contig138_2755_1 and F_serratus_M_contig4100_12710_1) or (F_serratus_M_contig1160_1332_1) or (F_serratus_M_contig3003_9758_1) or (F_serratus_M_contig266_8508_1) or (F_serratus_M_contig20_6000_1) or (F_serratus_M_contig75_18759_1) or (F_serratus_M_contig208_6379_1) or (F_serratus_M_contig1524_3590_1) or (F_serratus_M_contig813_19532_1) or (F_serratus_M_contig1192_1482_1) or (F_serratus_M_contig104_415_1) or (F_serratus_M_contig20_6002_1) or (F_serratus_M_contig1706_4544_1) or (F_serratus_M_contig411_12742_1) or (F_serratus_M_contig248_7887_1) or (F_serratus_M_contig5120_15046_1 and F_serratus_M_contig5298_15352_1) or (F_serratus_M_contig292_9446_1) or (F_serratus_M_contig1002_132_1) or (F_serratus_M_contig633_17224_1) or (F_serratus_M_contig219_6783_1) or (F_serratus_M_contig23_7189_1) or (F_serratus_M_contig501_14869_1) or (F_serratus_M_contig303_9846_1) or (F_serratus_M_contig1357_2638_1 and F_serratus_M_contig2857_9186_1 and F_serratus_M_contig2688_8627_1 and F_serratus_M_contig2498_7959_1 and F_serratus_M_contig108_752_1 and F_serratus_M_contig4895_14547_1 and F_serratus_M_contig2007_6039_1 and F_serratus_M_contig2753_8845_1 and F_serratus_M_contig5254_15297_1 and F_serratus_M_contig4241_13050_1 and F_serratus_M_contig2296_7175_1 and F_serratus_M_contig6819_17878_1) or (F_serratus_M_contig32_10305_1) or (F_serratus_M_contig137_2724_1) or (F_serratus_M_contig21_6480_1) or (F_serratus_M_contig983_21130_1) or (F_serratus_M_contig902_20431_1) or (F_serratus_M_contig23_7187_1) or (F_serratus_M_contig344_11026_1) or (F_serratus_M_contig226_7078_1) or (F_serratus_M_contig847_19852_1) or (F_serratus_M_contig238_7553_1) or (F_serratus_M_contig569_16046_1) or (F_serratus_M_contig1860_5297_1) or (F_serratus_M_contig93_20696_1) or (F_serratus_M_contig130_2234_1) or (F_serratus_M_contig76_18846_1) or (F_serratus_M_contig69_17990_1) or (F_serratus_M_contig3075_9936_1) or (F_serratus_M_contig255_8194_1) or (F_serratus_M_contig756_18819_1 and F_serratus_M_contig517_15130_1) or (F_serratus_M_contig63_17147_1) or (F_serratus_M_contig149_3364_1 and F_serratus_M_contig149_3362_1 and F_serratus_M_contig149_3363_1) or (F_serratus_M_contig931_20703_1) or (F_serratus_M_contig7_18168_1) or (F_serratus_M_contig160_3991_1) or (F_serratus_M_contig1022_305_1) or (F_serratus_M_contig63_17145_1 and F_serratus_M_contig338_10839_1) or (F_serratus_M_contig68_17822_1) or (F_serratus_M_contig38_11964_1) or (F_serratus_M_contig282_9084_1) or (F_serratus_M_contig4408_13445_1) or (F_serratus_M_contig367_11666_1) or (F_serratus_M_contig5830_16306_1) or (F_serratus_M_contig7326_18548_1) or (F_serratus_M_contig1282_2095_1) or (F_serratus_M_contig359_11477_1) or (F_serratus_M_contig83_19693_1) or (F_serratus_M_contig3739_11834_1) or (F_serratus_M_contig1282_2094_1) or (F_serratus_M_contig2392_7595_1) or (F_serratus_M_contig1432_3101_1) or (F_serratus_M_contig100_117_1) or (F_serratus_M_contig1181_1449_1) or (F_serratus_M_contig3389_10855_1) or (F_serratus_M_contig187_5345_1) or (F_serratus_M_contig1979_5804_1) or (F_serratus_M_contig1510_3532_1) or (F_serratus_M_contig9_20352_1) or (F_serratus_M_contig4183_12928_1) or (F_serratus_M_contig2002_6030_1) or (F_serratus_M_contig1845_5205_1) or (F_serratus_M_contig69_17991_1) or (F_serratus_M_contig5354_15448_1) or (F_serratus_M_contig1976_5795_1) or (F_serratus_M_contig685_17904_1) or (F_serratus_M_contig2488_7926_1) or (F_serratus_M_contig1282_2096_1) or (F_serratus_M_contig890_20271_1) or (F_serratus_M_contig2026_6139_1) or (F_serratus_M_contig685_17907_1) or (F_serratus_M_contig132_2376_1) or (F_serratus_M_contig27_8670_1) or (F_serratus_M_contig1706_4545_1) or (F_serratus_M_contig24_7630_1) or (F_serratus_M_contig2920_9454_1) or (F_serratus_M_contig150_3487_1) or (F_serratus_M_contig3003_9759_1) or (F_serratus_M_contig3781_11914_1) or (F_serratus_M_contig1991_5878_1) or (F_serratus_M_contig4183_12927_1) or (F_serratus_M_contig685_17908_1) or (F_serratus_M_contig79_19161_1) or (F_serratus_M_contig617_16965_1) or (F_serratus_M_contig359_11478_1) or (F_serratus_M_contig13_2193_1) or (F_serratus_M_contig338_10840_1) or (F_serratus_M_contig853_19925_1) or (F_serratus_M_contig448_13612_1) or (F_serratus_M_contig24_7625_1) or (F_serratus_M_contig24_7631_1) or (F_serratus_M_contig1160_1334_1) or (F_serratus_M_contig1024_316_1) or (F_serratus_M_contig83_19695_1) or (F_serratus_M_contig1059_584_1) or (F_serratus_M_contig1160_1333_1) or (F_serratus_M_contig855_19951_1) or (F_serratus_M_contig1108_1011_1) or (F_serratus_M_contig9_20355_1) or (F_serratus_M_contig2002_6032_1) or (F_serratus_M_contig238_7564_1) or (F_serratus_M_contig6454_17396_1) | -
PROTEIN-KINASE-RXN: 2.7.11.13-RXN | ATP + a [protein]-(L-serine/L-threonine) -> ADP + a [protein] (L-serine/L-threonine) phosphate + H+ | cytosol | - | (F_serratus_M_contig32_10300_1) or (F_serratus_M_contig839_19763_1) or (F_serratus_M_contig127_2011_1) or (F_serratus_M_contig532_15397_1) or (F_serratus_M_contig121_1644_1) or (F_serratus_M_contig108_766_1 and F_serratus_M_contig6988_18101_1 and F_serratus_M_contig108_764_1 and F_serratus_M_contig108_762_1 and F_serratus_M_contig108_767_1 and F_serratus_M_contig20_5999_1) or (F_serratus_M_contig587_16372_1) or (F_serratus_M_contig634_17242_1) or (F_serratus_M_contig469_14097_1) or (F_serratus_M_contig902_20425_1) or (F_serratus_M_contig3974_12338_1 and F_serratus_M_contig2611_8407_1 and F_serratus_M_contig544_15600_1 and F_serratus_M_contig911_20534_1) or (F_serratus_M_contig853_19930_1) or (F_serratus_M_contig185_5226_1 and F_serratus_M_contig185_5225_1) or (F_serratus_M_contig4_12394_1) or (F_serratus_M_contig1239_1806_1 and F_serratus_M_contig398_12347_1) or (F_serratus_M_contig130_2250_1) or (F_serratus_M_contig1478_3299_1 and F_serratus_M_contig5554_15813_1 and F_serratus_M_contig5750_16150_1 and F_serratus_M_contig132_2393_1) or (F_serratus_M_contig253_8120_1) or (F_serratus_M_contig391_12230_1) or (F_serratus_M_contig303_9844_1 and F_serratus_M_contig303_9843_1) or (F_serratus_M_contig371_11780_1) or (F_serratus_M_contig161_4052_1) or (F_serratus_M_contig2786_8934_1) | -
3.1.4.1-RXN: phosphodiesterase I | a double-stranded oligonucleotide + H2O -> a double-stranded oligonucleotide + a nucleoside 5'-monophosphate | cytosol | - | (F_serratus_M_contig2363_7482_1) or (F_serratus_M_contig615_16937_1) or (F_serratus_M_contig1666_4345_1) or (F_serratus_M_contig139_2799_1 and F_serratus_M_contig130_2267_1) or (F_serratus_M_contig90_20386_1 and F_serratus_M_contig90_20385_1) or (F_serratus_M_contig442_13474_1) or (F_serratus_M_contig90_20385_1) | -
3.2.1.39-RXN | a 1,3-β-D-glucan + H2O -> a 1,3-β-D-glucan + D-glucopyranose | cytosol | - | (F_serratus_M_contig987_21153_1 and F_serratus_M_contig1324_2415_1 and F_serratus_M_contig3033_9852_1 and F_serratus_M_contig6604_17592_1) or (F_serratus_M_contig1199_1521_1) or (F_serratus_M_contig15_3423_1 and F_serratus_M_contig149_3357_1) | -
3.2.1.58-RXN: glucan exo-1,3-beta-glucosidase | a 1,3-β-D-glucan + H2O -> a 1,3-β-D-glucan + α-D-glucopyranose | cytosol | - | (F_serratus_M_contig876_20124_1) or (F_serratus_M_contig42_12963_1) or (F_serratus_M_contig1321_2411_1) or (F_serratus_M_contig1321_2412_1) | -
3.2.1.59-RXN | a 1,3-α-D-glucan + H2O -> a 1,3-α-D-glucan + D-glucopyranose | cytosol | - | (F_serratus_M_contig2282_7144_1 and F_serratus_M_contig54_15527_1 and F_serratus_M_contig196_5724_1 and F_serratus_M_contig780_19060_1 and F_serratus_M_contig2005_6037_1) or (F_serratus_M_contig1214_1685_1) or (F_serratus_M_contig2476_7874_1 and F_serratus_M_contig2476_7875_1 and F_serratus_M_contig587_16367_1) or (F_serratus_M_contig5395_15515_1 and F_serratus_M_contig2339_7379_1 and F_serratus_M_contig6487_17431_1 and F_serratus_M_contig570_16084_1 and F_serratus_M_contig570_16082_1 and F_serratus_M_contig146_3245_1 and F_serratus_M_contig1462_3254_1 and F_serratus_M_contig1734_4670_1 and F_serratus_M_contig1678_4393_1 and F_serratus_M_contig1912_5517_1 and F_serratus_M_contig1214_1686_1 and F_serratus_M_contig146_3246_1 and F_serratus_M_contig2629_8449_1 and F_serratus_M_contig1918_5524_1 and F_serratus_M_contig2760_8867_1 and F_serratus_M_contig1959_5721_1 and F_serratus_M_contig3228_10394_1 and F_serratus_M_contig1678_4394_1 and F_serratus_M_contig146_3247_1 and F_serratus_M_contig2760_8868_1 and F_serratus_M_contig478_14315_1) or (F_serratus_M_contig570_16083_1) or (F_serratus_M_contig1912_5517_1) or (F_serratus_M_contig5395_15513_1 and F_serratus_M_contig7328_18550_1 and F_serratus_M_contig4890_14540_1) or (F_serratus_M_contig1678_4393_1 and F_serratus_M_contig1678_4394_1) or (F_serratus_M_contig2476_7874_1) or (F_serratus_M_contig6487_17431_1 and F_serratus_M_contig2760_8867_1) or (F_serratus_M_contig1734_4670_1) or (F_serratus_M_contig2476_7875_1 and F_serratus_M_contig587_16367_1) or (F_serratus_M_contig4724_14203_1 and F_serratus_M_contig4036_12541_1 and F_serratus_M_contig2760_8870_1 and F_serratus_M_contig4036_12540_1 and F_serratus_M_contig735_18578_1 and F_serratus_M_contig1165_1355_1) or (F_serratus_M_contig5395_15515_1) or (F_serratus_M_contig1214_1686_1) or (F_serratus_M_contig2760_8869_1) or (F_serratus_M_contig2760_8868_1 and F_serratus_M_contig2629_8449_1) or (F_serratus_M_contig2339_7379_1 and F_serratus_M_contig1959_5721_1) or (F_serratus_M_contig4724_14202_1) or (F_serratus_M_contig570_16082_1) or (F_serratus_M_contig310_10047_1) or (F_serratus_M_contig6497_17452_1) or (F_serratus_M_contig5244_15291_1) | -
3.2.1.84-RXN | a 1,3-α-D-glucan + H2O -> a 1,3-α-D-glucan + D-glucopyranose | cytosol | - | (F_serratus_M_contig75_18746_1) or (F_serratus_M_contig603_16704_1) or (F_serratus_M_contig166_4313_1 and F_serratus_M_contig166_4312_1) or (F_serratus_M_contig166_4313_1) or (F_serratus_M_contig53_15368_1 and F_serratus_M_contig53_15367_1) | -
ALPHA-13-GLUCAN-SYNTHASE-RXN | UDP-α-D-glucose + a 1,3-α-D-glucan -> a 1,3-α-D-glucan + UDP | cytosol | - | (F_serratus_M_contig4_12403_1) or (F_serratus_M_contig613_16884_1) | -
3.6.4.1-RXN: microfilament motor | a myosin-actin complex + ATP + H2O -> a myosin-actin complex + ADP + phosphate + H+ | cytosol | - | (F_serratus_M_contig103_342_1 and F_serratus_M_contig806_19466_1 and F_serratus_M_contig872_20097_1 and F_serratus_M_contig707_18276_1) or (F_serratus_M_contig286_9192_1) or (F_serratus_M_contig175_4737_1 and F_serratus_M_contig2462_7831_1) or (F_serratus_M_contig108_768_1 and F_serratus_M_contig1548_3706_1) or (F_serratus_M_contig370_11763_1 and F_serratus_M_contig76_18850_1) or (F_serratus_M_contig2462_7831_1) or (F_serratus_M_contig1630_4194_1) or (F_serratus_M_contig108_768_1) or (F_serratus_M_contig1548_3706_1) or (F_serratus_M_contig469_14099_1) or (F_serratus_M_contig175_4737_1) or (F_serratus_M_contig76_18850_1) or (F_serratus_M_contig370_11763_1) or (F_serratus_M_contig1580_3881_1) or (F_serratus_M_contig1048_482_1 and F_serratus_M_contig4818_14406_1 and F_serratus_M_contig517_15131_1 and F_serratus_M_contig4818_14405_1 and F_serratus_M_contig1048_481_1 and F_serratus_M_contig2559_8232_1 and F_serratus_M_contig3870_12139_1 and F_serratus_M_contig302_9827_1 and F_serratus_M_contig1048_483_1 and F_serratus_M_contig601_16679_1 and F_serratus_M_contig517_15132_1 and F_serratus_M_contig3870_12140_1 and F_serratus_M_contig2559_8233_1 and F_serratus_M_contig2559_8230_1 and F_serratus_M_contig1664_4337_1) or (F_serratus_M_contig1630_4194_1 and F_serratus_M_contig1630_4195_1) or (F_serratus_M_contig784_19087_1) or (F_serratus_M_contig76_18849_1) | -
3.6.4.4-RXN: plus-end-directed microtubule motor | a kinesin-microtubules complex + ATP + H2O -> a kinesin-microtubules complex + ADP + phosphate + H+ | cytosol | - | (F_serratus_M_contig8_19300_1) or (F_serratus_M_contig1093_850_1) or (F_serratus_M_contig1706_4547_1) or (F_serratus_M_contig110_943_1) or (F_serratus_M_contig1240_1848_1) or (F_serratus_M_contig481_14391_1) or (F_serratus_M_contig1677_4391_1) or (F_serratus_M_contig5298_15351_1 and F_serratus_M_contig1093_850_1) or (F_serratus_M_contig1324_2416_1) or (F_serratus_M_contig418_12891_1) or (F_serratus_M_contig329_10574_1) or (F_serratus_M_contig1973_5778_1) or (F_serratus_M_contig40_12415_1 and F_serratus_M_contig2784_8931_1) or (F_serratus_M_contig806_19461_1) or (F_serratus_M_contig1706_4546_1) or (F_serratus_M_contig8_19296_1) or (F_serratus_M_contig8_19298_1) or (F_serratus_M_contig769_18938_1) or (F_serratus_M_contig46_13920_1) or (F_serratus_M_contig175_4749_1 and F_serratus_M_contig1046_471_1) or (F_serratus_M_contig154_3685_1 and F_serratus_M_contig3826_12022_1 and F_serratus_M_contig154_3686_1) or (F_serratus_M_contig8_19299_1) | -
3.6.4.5-RXN: minus-end-directed microtubule motor | a kinesin-microtubules complex + ATP + H2O -> a kinesin-microtubules complex + ADP + phosphate + H+ | cytosol | - | (F_serratus_M_contig329_10575_1) or (F_serratus_M_contig679_17809_1) or (F_serratus_M_contig1706_4547_1) or (F_serratus_M_contig1227_1728_1) or (F_serratus_M_contig829_19678_1) or (F_serratus_M_contig1227_1729_1 and F_serratus_M_contig1227_1728_1) or (F_serratus_M_contig679_17810_1 and F_serratus_M_contig679_17812_1) or (F_serratus_M_contig329_10577_1) or (F_serratus_M_contig1227_1729_1) or (F_serratus_M_contig679_17813_1) or (F_serratus_M_contig272_8746_1) or (F_serratus_M_contig329_10576_1 and F_serratus_M_contig329_10575_1) or (F_serratus_M_contig679_17809_1 and F_serratus_M_contig679_17814_1 and F_serratus_M_contig679_17811_1 and F_serratus_M_contig679_17813_1 and F_serratus_M_contig679_17810_1 and F_serratus_M_contig679_17812_1) or (F_serratus_M_contig221_6896_1 and F_serratus_M_contig25_7975_1) or (F_serratus_M_contig679_17811_1) or (F_serratus_M_contig329_10576_1) or (F_serratus_M_contig25_7974_1) or (F_serratus_M_contig81_19510_1) or (F_serratus_M_contig101_193_1) or (F_serratus_M_contig221_6897_1) or (F_serratus_M_contig802_19424_1) or (F_serratus_M_contig471_14160_1) or (F_serratus_M_contig186_5281_1) or (F_serratus_M_contig695_18062_1) or (F_serratus_M_contig207_6337_1) or (F_serratus_M_contig486_14490_1) or (F_serratus_M_contig1517_3554_1) or (F_serratus_M_contig471_14161_1) or (F_serratus_M_contig921_20622_1) or (F_serratus_M_contig186_5280_1) or (F_serratus_M_contig295_9538_1) or (F_serratus_M_contig3203_10345_1 and F_serratus_M_contig7487_18719_1 and F_serratus_M_contig3815_11995_1) or (F_serratus_M_contig32_10324_1) or (F_serratus_M_contig6717_17751_1 and F_serratus_M_contig6146_16915_1 and F_serratus_M_contig5602_15910_1 and F_serratus_M_contig470_14148_1) or (F_serratus_M_contig679_17812_1) or (F_serratus_M_contig679_17814_1) or (F_serratus_M_contig679_17810_1) or (F_serratus_M_contig272_8748_1 and F_serratus_M_contig272_8747_1) or (F_serratus_M_contig2777_8911_1) | -
3.6.4.6-RXN: ATP phosphohydrolase (protein-secreting) | a membrane compartment + ATP + H2O -> 2 a membrane compartment + ADP + phosphate + H+ | cytosol | - | (F_serratus_M_contig207_6341_1) or (F_serratus_M_contig893_20298_1) or (F_serratus_M_contig978_21080_1) or (F_serratus_M_contig252_8066_1) or (F_serratus_M_contig207_6341_1 and F_serratus_M_contig893_20298_1) | -
CHER-RXN | S-adenosyl-L-methionine + a [protein]-α-L-glutamate -> S-adenosyl-L-homocysteine + a [protein]-L-glutamate-O5-methyl-ester | cytosol | - | F_serratus_M_contig29_9306_1 | -
MCPMETEST-RXN: CheB methylesterase | H2O + a [protein]-L-glutamate-O5-methyl-ester -> a [protein]-α-L-glutamate + methanol + H+ | cytosol | - | F_serratus_M_contig29_9306_1 | -
MALTODEXGLUCOSID-RXN | a (1→4)-α-D-glucan + H2O -> a (1→4)-α-D-glucan + D-glucopyranose | cytosol | - | (F_serratus_M_contig603_16704_1) or (F_serratus_M_contig178_4852_1) or (F_serratus_M_contig560_15900_1) | -
RXN-1827 | a (1→4)-α-D-glucan + H2O -> a (1→4)-α-D-glucan + β-maltose | cytosol | - | (F_serratus_M_contig180_4966_1) or (F_serratus_M_contig195_5693_1) | -
RXN-7710: (1->4)-alpha-D-glucan:(1->4)-alpha-D-glucan 6-alpha-D-[(1->4)-alpha-D-glucano]-transferase | a (1→4)-α-D-glucan -> starch | cytosol | - | F_serratus_M_contig105_518_1 | -
RXN-12317: LCMT1 | S-adenosyl-L-methionine + a [phosphatase 2A protein] C-terminal L-leucine -> S-adenosyl-L-homocysteine + a [phosphatase 2A protein] C-terminal L-leucine methyl ester | cytosol | - | (F_serratus_M_contig138_2754_1) or (F_serratus_M_contig83_19683_1) | -
RXN-12322: PME-1 | a [phosphatase 2A protein] C-terminal L-leucine methyl ester + H2O -> a [phosphatase 2A protein] C-terminal L-leucine + methanol + H+ | cytosol | - | (F_serratus_M_contig599_16567_1 and F_serratus_M_contig1126_1145_1) or (F_serratus_M_contig1594_3945_1) or (F_serratus_M_contig91_20504_1) or (F_serratus_M_contig599_16567_1) or (F_serratus_M_contig1126_1145_1) | -